phylloquinol biosynthesis

Organism: Helianthus annuus
Source: SunflowerCyc enzyme list, placed on PMN pathways by enzyme name (computationally predicted pathway/genome database)

Reaction steps:
1. 1,4-dihydroxy-2-naphthoate + an oxidized electron carrier => 2-carboxy-1,4-naphthoquinone + a reduced two electron carrier (RXN-17066)
   no enzyme is linked to this step in the database
2. 2-carboxy-1,4-naphthoquinone + phytyl diphosphate + H+ => demethylphylloquinone + diphosphate + CO2 (EC 2.5.1.130; RXN-7568)
   enzyme: 1,4-dihydroxy-2-naphthoate phytyltransferase, encoded by HanXRQChr10g0303621
3. demethylphylloquinone + NADPH + H+ => demethylphylloquinol + NADP+ (EC 1.6.5.12; RXN-17007)
   enzyme: demethylphylloquinone dehydrogenase, encoded by HanXRQChr05g0146151, HanXRQChr14g0432361, HanXRQChr01g0017771
4. S-adenosyl-L-methionine + demethylphylloquinol => phylloquinol + S-adenosyl-L-homocysteine + H+ (EC 2.1.1.329; RXN-7569)
   enzyme: demethylphylloquinol methyltransferase, encoded by HanXRQChr12g0371641

Genes (5): HanXRQChr10g0303621, HanXRQChr05g0146151, HanXRQChr14g0432361, HanXRQChr01g0017771, HanXRQChr12g0371641

Identifier: PWY-5027
Synonyms: vitamin K1 biosynthesis; phylloquinone biosynthesis
Pathway class: Phylloquinol Biosynthesis; Vitamin Biosynthesis
Part of: superpathway of phylloquinol biosynthesis
Linked pathways: 1,4-dihydroxy-2-naphthoate -> 1,4-dihydroxy-2-naphthoate biosynthesis II (plants); chorismate -> chorismate biosynthesis I
Evidence in the reference record: computational

Summary (from the reference record of this pathway):
General background: Phylloquinone (vitamin K1, 2-methyl-3-phytyl-1,4-naphthoquinone) acts as the electron transfer cofactor A1 of photosystem I (PS I) in higher plants and cyanobacteria. In microbial organisms a very similar compound menaquinone (menaquinol-8 biosynthesis) plays an essential role in several anaerobic electron transport systems [PMID 8626063]. The chemical structure of menaquinone (vitamin K2) exhibits a partly unsaturated predominantly C-40 side chain whereas phylloquinone consists of a mostly saturated, C-20 phytyl side chain [PMID 15686525]. The biosynthesis of phylloquinone was studied in detail in the cyanobacteria Synechocystis sp. PCC 6803 and the genes encoding enzymes of this pathway were identified by comparison with genes encoding enzymes of the menaquinone biosynthetic pathway in Escherichia coli [PMID 8626063]. With the isolation and functional confirmation of the homolog genes in Synechocystis encoding for phytyl transferase, 1,4-dihydroxy-2-naphthoate synthase [PMID 10722690], 2-phytyl-1,4-naphthoquinone methyltransferase [PMID 11772039], SHCHC synthase and o-succinylbenzoic acid-CoA synthase most of the enzymatic steps of the phylloquinone bisoynthesis have been determined and proven to be highly identical with those in the menaquinone biosynthesis. The biosynthesis of certain components of the multienzyme complex PS I of cyanobacteria and plants such as phylloquinone have been found to follow analogous routes including corresponding enzymatic activities which reflects the function and phylogenetic origin of PS I in photosynthetic species. About the pathway: The enzymatic steps involved in the biosynthesis of phylloquinone in cyanobacteria and plants are almost identical to the biosynthetic route leading to the microbial complement menaquinone. However, it has been demonstrated in cell suspensions of Galium mollugo that the formation of the key intermediate 1,4-dihydroxy-2-naphtoate (DHNA) preferably occurs via 4-(2'-carboxyphenyl)-4-oxobutyryl CoA. The o-succinylbenzoate CoA ligase catalyzes the attachment of the CoA to the C1 of the side chain of o-succinylbenzoate (OSB), creating the "aliphatic" variant of o-succinylbenzoate-CoA instead of forming the "aromatic" isomer where the CoA ester is attached to the aromatic carboxyl group. The following reaction, the prenylation of DHNA is the discernible step between phylloquinone and menaquinone biosynthesis. The DHNA phytyltransferase catalyzes the attachment of a C-20 phytyl side chain leading to demethylphylloquinone [PMID 15686525], whereas the microbial DHNA octaprenyltransferase attaches a C-40 side chain forming demethylmenaquinone-8. It has been found that phylloquinone is not absolutely required for efficient electron transfer in PS I [PMID 10722690]. In Synechocystis sp. PCC 6803 benzoquinones such as plastoquinone-9, usually acting as secondary electron acceptor in PS II [PMID 11470786] [PMID 15681848] can efficiently replace phylloquinone in the A1-site of PS I as a one-electron cofactor. However, as shown in an Arabidopsis mutant the deficiency of phylloquinone causes distortions in the thylakoid structure of chloroplasts, may abolish PS I and affects the functionality of PS II [PMID 15686525].
